Central Metabolism in Gordonia hydrophobica NBRC 16057
Subsystem of EMBL GEMs Gordonia hydrophobica NBRC 16057, a genome-scale metabolic model of Gordonia hydrophobica NBRC 16057. It holds 6 reactions and 5 genes.
The model file names no subsystems; reactions are grouped by the subsystem or pathway that their identifiers have in BiGG, VMH, KEGG or MetaCyc, so a group may be only a fragment of its pathway.

- H+ + Nicotinamide adenine dinucleotide phosphate - reduced + Succinic semialdehyde <-> Gamma-hydroxybutyrate + Nicotinamide adenine dinucleotide phosphate in the cytosol. Gamma-hydroxybutyrate dehydrogenase (NADPH) (EC 1.1.1.-, 1.1.1.), no gene assigned.
- Gamma-hydroxybutyrate + Succinyl-CoA <-> Succinate + 4-Hydroxybutanoyl-CoA in the cytosol. 3-oxoacid CoA-transferase (Succinyl-CoA: 4-hydroxybutanoate), encoded by WP_084247648.1.
- Butanoyl-CoA <-> Isobutyryl-CoA in the cytosol. Isobutyryl-CoA mutase (EC 5.4.99.13), no gene assigned.
- Acetoacetate + Succinyl-CoA -> Acetoacetyl-CoA + Succinate in the cytosol. 3-oxoacid CoA-transferase (Succinyl-CoA: acetoacetate) (EC 2.8.3.5), encoded by WP_084247648.1 or (WP_066161738.1 and WP_066161741.1).
- ATP + Phosphate + Pyruvate -> AMP + H+ + Phosphoenolpyruvate + Diphosphate in the cytosol. Pyruvate,phosphate dikinase. (EC 2.7.9.1), encoded by WP_066163507.1.
- Vinylacetyl-CoA <-> Crotonoyl-CoA in the cytosol. Vinylacetyl-CoA Delta-isomerase (EC 5.3.3.3), encoded by WP_066171188.1.

Genes: WP_084247648.1, WP_066161738.1, WP_066161741.1, WP_066163507.1, WP_066171188.1